Organism: Colletotrichum sidae. Proteins placed by automatic annotation (unreviewed entries).

Member: trehalose-phosphatase (EC 3.1.3.12). Genes: TPS2-1 (C8034_v009000, A0A4R8TMR0)
  alpha,alpha-trehalose 6-phosphate + H2O = alpha,alpha-trehalose + phosphate [RHEA:23420]

Pathway: trehalose biosynthesis (glycan biosynthesis) in Colletotrichum sidae.
